Organism: Eucalyptus grandis
Source: MapMan bin assignment (PLAZA 5.0)

Component IDM1 (1):
LOC104448529

Transposon-derived factor HDP1 (1):
LOC104450234

Transposon-derived factor HDP2 (2):
- Eucgr.C02135
- LOC104437273 (uncharacterized LOC104437273)

MapMan bin: Chromatin organisation > DNA methylation > ROS1-mediated DNA demethylation > ROS1-recruitment complex
Identifier: 12.5.3.2
Parent bin: Chromatin organisation > DNA methylation > ROS1-mediated DNA demethylation
Child terms with annotated genes: Chromatin organisation > DNA methylation > ROS1-mediated DNA demethylation > ROS1-recruitment complex > component IDM1 (1); Chromatin organisation > DNA methylation > ROS1-mediated DNA demethylation > ROS1-recruitment complex > transposon-derived factor HDP1 (1); Chromatin organisation > DNA methylation > ROS1-mediated DNA demethylation > ROS1-recruitment complex > transposon-derived factor HDP2 (2)
